Lipid metabolism > phytosterol biosynthesis
Acer truncatum, MapMan bin assignment (PLAZA 5.0)

Identifier: 5.5
Parent bin: Lipid metabolism
Child terms with annotated genes: Lipid metabolism > phytosterol biosynthesis > plant sterol pathway (14); Lipid metabolism > phytosterol biosynthesis > phytosterol C4-demethylation complex (11); Lipid metabolism > phytosterol biosynthesis > phytosterol glycosylation (3); Lipid metabolism > phytosterol biosynthesis > phytosterol esterification (19); Lipid metabolism > phytosterol biosynthesis > phytosterol homeostasis (2)

Lipid metabolism > phytosterol biosynthesis > plant sterol pathway (14):
Atru.chr12.1336 Atru.chr12.1469 Atru.chr1.1082 Atru.chr8.1640 Atru.chr11.2584 Atru.chr13.214 Atru.chr8.940 Atru.chr1.1648 Atru.chr11.1231 Atru.chr1.2655 Atru.chr11.1319 Atru.chr10.1255 Atru.chr12.1435 Atru.chr12.1337

Lipid metabolism > phytosterol biosynthesis > phytosterol C4-demethylation complex (11):
Atru.chr13.908, Atru.chr3.4008, Atru.chr2.1356, Atru.chr2.1329_Atru.chr2.1330, Atru.chr2.1328, Atru.chr2.1373, Atru.chr4.1263, Atru.chr7.1819, Atru.chr5.307, Atru.chr2.1322, Atru.chr2.1326

Lipid metabolism > phytosterol biosynthesis > phytosterol glycosylation (3):
Atru.chr12.2157, Atru.chr13.2089, Atru.chr5.1980

Lipid metabolism > phytosterol biosynthesis > phytosterol esterification (19):
Atru.chr1.2448, Atru.chr1.2456, Atru.chr1.2466, Atru.chr1.3013, Atru.chr11.2545, Atru.chr11.2548, Atru.chr11.2551, Atru.chr2.2488, Atru.chr2.3578, Atru.chr2.3579, Atru.chr2.3580, Atru.chr3.1266, Atru.chr4.1127, Atru.chr4.1189, Atru.chr5.1786, Atru.chr5.1796, Atru.chr6.294, Atru.chr6.305, Atru.chr6.313

Lipid metabolism > phytosterol biosynthesis > phytosterol homeostasis (2):
- Atru.chr6.621_Atru.chr6.622
- Atru.chr6.619
